Pathway: Carbapenem biosynthesis - Candidatus Nitrosacidococcus tergens
KEGG pathway ntg00332
Organism: Candidatus Nitrosacidococcus tergens (Prokaryotes > Bacteria > other Gammaproteobacteria > Nitrosacidococcus)
The steps and any description are KEGG's general ones. This genome's genes are matched to them by orthology.
Only part of this genome's gene assignments is listed here.
Class: Metabolism > Biosynthesis of other secondary metabolites

[Reactions]
  L-Glutamate => L-Glutamyl 5-phosphate. ATP + L-Glutamate <=> ADP + L-Glutamyl 5-phosphate (R00239, EC 2.7.2.11). Catalysed by glutamate 5-kinase: proB (NSCAC_1710).
  L-Glutamyl 5-phosphate => L-Glutamate 5-semialdehyde. L-Glutamate 5-semialdehyde + Orthophosphate + NADP+ <=> L-Glutamyl 5-phosphate + NADPH + H+ (R03313, EC 1.2.1.41). Catalysed by glutamate-5-semialdehyde dehydrogenase: proA (NSCAC_1515).
